TDP1: predicted functional interactions
Reactome functional interaction network. Organism: Homo sapiens.

TDP1 has a predicted functional interaction (classifier score) with APEX2 (0.92), APLF (0.89), APTX (0.90), DCLRE1B (0.91), FEN1 (0.93), PIAS1 (0.89), POLB (0.88), RPA1 (0.92), VCP (0.92), XRCC1 (0.94).